KEGG_ENOYL-[ACYL-CARRIER_PROTEIN]_REDUCTASE_I
Populus trichocarpa, PlantGSEA

enoyl-[acyl-carrier protein] reductase I

Genes (4):
Potri.T111000 Potri.001G013500 Potri.003G212700 Potri.016G046700
